Dimethylallyl diphosphate biosynthesis in Butyrivibrio proteoclasticus B316

Class: Isoprenoid biosynthesis. Proteins placed by automatic annotation (unreviewed entries).

Sub-pathway: dimethylallyl diphosphate from (2E)-4-hydroxy-3-methylbutenyl diphosphate
Step 1 of 1: 4-hydroxy-3-methylbut-2-enyl diphosphate reductase (EC 1.17.7.4). Genes: ispH (bpr_I2036, E0RYS5)
  isopentenyl diphosphate + 2 oxidized [2Fe-2S]-[ferredoxin] + H2O = (2E)-4-hydroxy-3-methylbut-2-enyl diphosphate + 2 reduced [2Fe-2S]-[ferredoxin] + 2 H(+) [RHEA:24488]
  dimethylallyl diphosphate + 2 oxidized [2Fe-2S]-[ferredoxin] + H2O = (2E)-4-hydroxy-3-methylbut-2-enyl diphosphate + 2 reduced [2Fe-2S]-[ferredoxin] + 2 H(+) [RHEA:24825]
